optic atrophy 7
Mus musculus, Rat Genome Database disease ontology annotations

An optic atrophy characterized by juvenile onset, severe bilateral deficiency in visual acuity, optic disc pallor, and central scotoma that has material basis in homozygous or compound heterozygous mutation in the TMEM126A gene on chromosome 11q14.1.

Identifier: DOID:0111437
Synonyms: AUTOSOMAL RECESSIVE OPTIC ATROPHY, OPA7 TYPE; OPA7; optic atrophy 7 with or without auditory neuropathy; TMEM126A-RELATED DISORDERS
Parent terms: is a autosomal recessive disease; is a Hereditary Optic Atrophies
Evidence codes: ISO sequence orthology

Genes annotated directly (1):
- Tmem126a (transmembrane protein 126A): ISO from CTD; ISO from OMIM; ISO from ClinVar PMID:19327736
